Organism: Isorropodon fossajaponicum endosymbiont JTNG4, genome GCF_016592615.1 (Gammaproteobacteria); 9 of 9 orthologous groups of one pathway present.

- LpxA, Acyl-[acyl carrier protein]--UDP-N-acetylglucosamine O-acyltransferase (COG1043; EC 2.3.1.129): CVFO_RS06095 (WP_201339187.1, 263 aa)
- LpxC, UDP-3-O-acyl-N-acetylglucosamine deacetylase (COG0774; EC 3.5.1.108): CVFO_RS02420 (WP_201340027.1, 303 aa)
- LpxD, UDP-3-O-[3-hydroxymyristoyl] glucosamine N-acyltransferase (COG1044; EC 2.3.1.191): CVFO_RS06085 (WP_201339185.1, 332 aa)
- LpxB, Lipid A disaccharide synthetase (COG0763; EC 2.4.1.182): CVFO_RS06775 (WP_201339292.1, 361 aa)
- LpxK, Tetraacyldisaccharide-1-P 4'-kinase (Lipid A 4'-kinase) (COG1663; EC 2.7.1.130): CVFO_RS08385 (WP_201339547.1, 315 aa)
- KdsA, 3-deoxy-D-manno-octulosonic acid (KDO) 8-phosphate synthase (COG2877; EC 2.5.1.55): CVFO_RS08470 (WP_201339561.1, 277 aa)
- KdsB, CMP-2-keto-3-deoxyoctulosonic acid synthetase (COG1212; EC 2.7.7.38): CVFO_RS08395 (WP_201339549.1, 244 aa)
- KdtA, 3-deoxy-D-manno-octulosonic-acid transferase (COG1519; EC 2.4.99.12;EC 2.4.99.13): CVFO_RS04720 (WP_201338924.1, 418 aa)
- LpxP, Palmitoleoyl-ACP: Kdo2-lipid-IV acyltransferase (COG1560; EC 2.3.1.242): CVFO_RS01660 (WP_201339855.1, 279 aa), CVFO_RS04295 (WP_201340315.1, 298 aa), CVFO_RS04675 (WP_201338918.1, 59 aa)

Pathway or system: Lipid A biosynthesis.
